Carbohydrate-active enzymes of one genome, by CAZy family (locus or protein name [GenBank protein]).
Glycoside Hydrolases (GH) in 51 proteins; GlycosylTransferases (GT) in 76 proteins; Carbohydrate Esterases (CE) in 6 proteins; Carbohydrate-Binding Modules (CBM) in 12 proteins

GH2 (1): I35_5194 [CDN63030.1]
GH3 (3): I35_5177 [CDN63013.1]; I35_1007 (NagZ) [CDN59530.1]; I35_2480 [CDN61003.1]
GH8 (1): I35_1286 (BcsZ) [CDN59809.1]
GH13 (2): I35_7568 [CDN65125.1]; I35_7573 [CDN65130.1]
GH15 (2): I35_2348 [CDN60871.1]; I35_7530 [CDN65087.1]
GH18+CBM5+CBM5 (1): I35_1635 [CDN60158.1]
GH20 (1): I35_2891 [CDN61414.1]
GH23 (3): I35_6282 [CDN64118.1]; I35_3109 [CDN61632.1]; I35_0812 [CDN59335.1]
GH23+CBM50+CBM50 (1): I35_1171 [CDN59694.1]
GH24 (1): I35_1531 (fragment) [CDN60054.1]
GH28 (2): I35_6662 (PehC) [CDN64498.1]; I35_7207 [CDN64764.1]
GH31 (1): I35_5137 [CDN62973.1]
GH32 (1): I35_5257 [CDN63093.1]
GH36 (1): I35_7506 [CDN65063.1]
GH37 (1): I35_5900 (TreA) [CDN63736.1]
GH39 (1): I35_5438 [CDN63274.1]
GH42 (2): I35_6687 (BgaB) [CDN64523.1]; I35_7346 [CDN64903.1]
GH53 (1): I35_7348 [CDN64905.1]
GH68 (1): I35_5258 [CDN63094.1]
GH73 (1): I35_3092 (FlgJ) [CDN61615.1]
GH77 (1): I35_7572 [CDN65129.1]
GH87 (1): I35_5189 [CDN63025.1]
GH92 (3): I35_4247 [CDN62083.1]; I35_4248 [CDN62084.1]; I35_7147 [CDN64704.1]
GH102 (1): I35_0393 [CDN58916.1]
GH103 (1): I35_0922 [CDN59445.1]
GH108 (1): I35_2399 (Gp12) [CDN60922.1]
GH114 (1): I35_7505 [CDN65062.1]
GH176 (1): I35_6050 [CDN63886.1]
GHnc (5): I35_5877 [CDN63713.1]; I35_3308 [CDN61831.1]; I35_1261 [CDN59784.1]; I35_5786 [CDN63622.1]; I35_1885 [CDN60408.1]
GHnc+GH13 (1): I35_7567 [CDN65124.1]
GT1 (3): I35_6231 (RhlB) [CDN64067.1]; I35_1755 [CDN60278.1]; I35_4654 [CDN62490.1]
GT2 (14): I35_1222 [CDN59745.1]; I35_1291 (BcsA) [CDN59814.1]; I35_6229 (RhlC) [CDN64065.1]; I35_6623 [CDN64459.1]; I35_7613 [CDN65170.1]; I35_5073 [CDN62909.1]; I35_4773 (BceG) [CDN62609.1]; I35_7311 [CDN64868.1]; I35_2329 [CDN60852.1]; I35_1852 (ArnC) [CDN60375.1]; I35_0757 (WbxA) [CDN59280.1]; I35_2823 [CDN61346.1]; I35_4972 (fragment) [CDN62808.1]; I35_7619 [CDN65176.1]
GT2+GH26 (1): I35_5870 [CDN63706.1]
GT2+GT2 (1): I35_0749 [CDN59272.1]
GT4 (25): I35_0130 [CDN58653.1]; I35_4091 [CDN61927.1]; I35_0631 [CDN59154.1]; I35_1877 [CDN60400.1]; I35_4777 (BceK) [CDN62613.1]; I35_2290 [CDN60813.1]; I35_4776 (BceJ) [CDN62612.1]; I35_2331 [CDN60854.1]; I35_7609 [CDN65166.1]; I35_0628 (WcbB) (fragment) [CDN59151.1]; I35_0739 [CDN59262.1]; I35_0740 [CDN59263.1]; I35_0746 [CDN59269.1]; I35_0748 [CDN59271.1]; I35_0750 [CDN59273.1]; I35_0756 (WbxB) [CDN59279.1]; I35_1030 (fragment) [CDN59553.1]; I35_2334 [CDN60857.1]; I35_4286 [CDN62122.1]; I35_5185 (fragment) [CDN63021.1]; I35_5187 [CDN63023.1]; I35_5188 [CDN63024.1]; I35_5326 [CDN63162.1]; I35_7616 [CDN65173.1]; I35_0747 [CDN59270.1]
GT4+GT4 (1): I35_4927 [CDN62763.1]
GT9 (7): I35_2703 (WaaF) [CDN61226.1]; I35_0761 (WaaC) [CDN59284.1]; I35_2333 [CDN60856.1]; I35_0847 [CDN59370.1]; I35_2330 [CDN60853.1]; I35_7617 [CDN65174.1]; I35_7621 [CDN65178.1]
GT19 (1): I35_2004 (LpxB) (fragment) [CDN60527.1]
GT20 (3): I35_5430 (OtsA) [CDN63266.1]; I35_1028 (OtsA) [CDN59551.1]; I35_2461 (OtsA) [CDN60984.1]
GT21 (1): I35_1042 [CDN59565.1]
GT25 (1): I35_5397 [CDN63233.1]
GT26 (1): I35_4288 [CDN62124.1]
GT28 (1): I35_0413 (MurG) [CDN58936.1]
GT30 (1): I35_0763 (WaaA) [CDN59286.1]
GT41 (1): I35_0118 [CDN58641.1]
GT51 (7): I35_6529 [CDN64365.1]; I35_1944 [CDN60467.1]; I35_0463 (MtgA) [CDN58986.1]; I35_0263 (MrcA) [CDN58786.1]; I35_5343 [CDN63179.1]; I35_6356 [CDN64192.1]; I35_5608 [CDN63444.1]
GT83 (1): I35_1849 [CDN60372.1]
GT104 (1): I35_1010 [CDN59533.1]
GT107+GT107 (1): I35_0626 (WcbA) [CDN59149.1]
GT119 (2): I35_0412 (FtsW) [CDN58935.1]; I35_3187 (RodA) [CDN61710.1]
GT121 (1): I35_2332 [CDN60855.1]
GTnc (1): I35_4774 (BceH) [CDN62610.1]
CE4 (2): I35_1964 [CDN60487.1]; I35_2832 [CDN61355.1]
CE4+GH153 (1): I35_5074 [CDN62910.1]
CE9 (1): I35_2895 [CDN61418.1]
CE11 (2): I35_0637 (WcbS) [CDN59160.1]; I35_0420 (LpxC) [CDN58943.1]
CBM32 (1): I35_6219 [CDN64055.1]
CBM48+GH13 (3): I35_7571 [CDN65128.1]; I35_7570 [CDN65127.1]; I35_7569 [CDN65126.1]
CBM50 (5): I35_4864 [CDN62700.1]; I35_1202 [CDN59725.1]; I35_5658 [CDN63494.1]; I35_1872 [CDN60395.1]; I35_1812 [CDN60335.1]
CBM66+GH5 (1): I35_4662 [CDN62498.1]

The entry described above is Burkholderia cenocepacia H111.